2-deoxy-D-ribose 1-phosphate degradation in Ornithinibacillus caprae

Class: Carbohydrate degradation. Proteins placed by automatic annotation (unreviewed entries).

Sub-pathway: D-glyceraldehyde 3-phosphate and acetaldehyde from 2-deoxy-alpha-D-ribose 1-phosphate
Step 2 of 2: deoxyribose-phosphate aldolase (EC 4.1.2.4). Genes: deoC (GMD78_01525, A0A6N8FC01)
  2-deoxy-D-ribose 5-phosphate = D-glyceraldehyde 3-phosphate + acetaldehyde [RHEA:12821]
